TCA cycle, glyoxylate bypass in Alloyangia pacifica YSBP01

Genome GCF_003111685.1 (Alphaproteobacteria); 1 of 2 orthologous groups present.

- AceB, Malate synthase (COG2225; EC 2.3.3.9): CEW88_RS08085 (WP_108965767.1, 717 aa)
  glyoxylate + acetyl-CoA + H2O = (S)-malate + CoA + H(+)
Not found in this genome: AceA (COG2224)
